EMBL GEMs Desulfobacter vibrioformis DSM 8776: Transport, Outer Membrane
Organism: Desulfobacter vibrioformis DSM 8776
16 reactions and 4 genes.
The model file names no subsystems; reactions are grouped by the subsystem or pathway that their identifiers have in BiGG, VMH, KEGG or MetaCyc, so a group may be only a fragment of its pathway.

1. 1,4-alpha-D-glucan transport via diffusion (extracellular to periplasm) irreversible (14GLUCANtexi), EC 2.4.1.161
   1,4-alpha-D-glucan [extracellular space] -> 1,4-alpha-D-glucan [periplasm]

2. 4-Hydroxybenzoate transport (extracellular) (4HBZtex)
   4-Hydroxybenzoate [extracellular space] <-> 4-Hydroxybenzoate [periplasm]
   Genes: WP_035237793.1

3. Arsenate transporter (extracellular to periplasm) (ASO4tex)
   Arsenate [extracellular space] <-> Arsenate [periplasm]
   Genes: WP_035237793.1

4. Guanine transport via diffusion (extracellular to periplasm) (GUAtex)
   Guanine [extracellular space] <-> Guanine [periplasm]
   Genes: WP_035237793.1

5. 4-hydroxyphenylacetate transport via diffusion (extracellular to periplasm) (HPAtex)
   4-Hydroxyphenylacetate [extracellular space] <-> 4-Hydroxyphenylacetate [periplasm]

6. Isobutyrate transport via diffusion (extracellular to periplasm) (IBTtex)
   Isobutyrate [extracellular space] <-> Isobutyrate [periplasm]
   Genes: WP_035237793.1

7. KDO(2)-lipid IV A transport via vector (periplasm to extracellular) (K2L4Atex)
   KDO(2)-lipid IV(A) [periplasm] -> KDO(2)-lipid IV(A) [extracellular space]

8. Nitrogen exchange, diffusion (extra-organism to periplasm) (N2tex)
   Nitrogen [extracellular space] <-> Nitrogen [periplasm]
   Genes: WP_035237793.1

9. Oxalate:Formate antiporter (extracellular to periplasm) (OXFOtex)
   Oxalate [extracellular space] <-> Oxalate [periplasm]
   Genes: WP_035237793.1

10. Propanol transport via diffusion (extracellular to periplasm) (PPOHtex)
   1-Propanol [extracellular space] <-> 1-Propanol [periplasm]
   Genes: WP_035237793.1

11. Salmochelin S4 Fe III transport via ton system extracellular (SALCHS4FEtonex)
   H+ [periplasm] + Salmochelin-S4-Fe-III [extracellular space] -> H+ [cytosol] + Salmochelin-S4-Fe-III [periplasm]

12. Toluene  outer membrane porin transport (TOLtex)
   Toluene [extracellular space] <-> Toluene [periplasm]
   Genes: WP_035237793.1

13. Novobiocin transport via diffusion (extracellular to periplasm) (NOVBCNtex)
   Novobiocin [extracellular space] <-> Novobiocin [periplasm]
   Genes: none (spontaneous)

14. Novobiocin transport via TolC system (NOVBCNtpp)
   H+ [periplasm] + Novobiocin [periplasm] -> H+ [cytosol] + Novobiocin [extracellular space]
   Genes: WP_035237859.1 and WP_035237861.1 and WP_035238238.1

15. Rifampin transport via diffusion (extracellular to periplasm) (RFAMPtex)
   Rifampin [extracellular space] <-> Rifampin [periplasm]
   Genes: none (spontaneous)

16. Rifampin transport via TolC system (RFAMPtpp)
   H+ [periplasm] + Rifampin [periplasm] -> H+ [cytosol] + Rifampin [extracellular space]
   Genes: WP_035237859.1 and WP_035237861.1 and WP_035238238.1